Pathway: Nucleocytoplasmic transport - Megalopta genalis
KEGG pathway mgen03013
Organism: Megalopta genalis (Eukaryotes > Animals > Insects > Hymenoptera)
Derived from the reference map by orthology, which does not show that the pathway is active here.
Class: Genetic Information Processing > Translation

[Genes]
* 117224190: aladin-like [K14320]
* Gle1 (117219977): nucleoporin GLE1 [K18723]
* Dbp80 (117227617): DEAD-box helicase Dbp80 [K18655; EC 5.6.2.7]
* Rae1 (117222005): mRNA export factor [K14298]
* Nup98-96 (117230066): nuclear pore complex protein Nup98-Nup96 isoform X1 [K14297]
* Nup214 (117220525): nuclear pore complex protein Nup214 isoform X1 [K14317]
* mbo (117222229): nuclear pore complex protein Nup88 [K14318]
* 117220127: E3 SUMO-protein ligase RanBP2 isoform X1 [K12172; EC 2.3.2.-]
* RanGAP (117228705): ran GTPase-activating protein 1 [K14319]
* lwr (117229917): SUMO-conjugating enzyme UBC9-B isoform X1 [K10577]
* 117218120: small ubiquitin-related modifier-like [K12160]
* Sumo (117226673): small ubiquitin-related modifier 3 [K12160]
* Nup160 (117227059): nuclear pore complex protein Nup160 homolog [K14303]
* Nup75 (117227043): nuclear pore complex protein Nup85 [K14304]
* Sec13 (117226691): protein SEC13 homolog [K14004]
* Nup107 (117218538): nuclear pore complex protein Nup107 [K14301]
* Nup133 (117225426): nuclear pore complex protein Nup133 [K14300]
* Nup44A (117227642): nucleoporin SEH1-A isoform X1 [K14299]
* Nup37 (117225547): nucleoporin Nup37 [K14302]
* Elys (117226779): protein ELYS isoform X1 [K25129]
* Nup62 (117228791): nuclear pore glycoprotein p62 [K14306]
* Nup58 (117224601): nucleoporin p58/p45 isoform X1 [K14307]
* Nup54 (117217873): nuclear pore complex protein Nup54 isoform X1 [K14308]
* Nup205 (117225423): nuclear pore complex protein Nup205 isoform X1 [K14310]
* Nup188 (117218599): nucleoporin NUP188 homolog [K14311]
* Nup154 (117221560): nuclear pore complex protein Nup154 [K14312]
* 117225364: nuclear pore complex protein Nup93-like [K14309]
* 117221062: nucleoporin NUP35 [K14313]
* Ndc1 (117223888): nucleoporin NDC1 [K14315]
* Gp210 (117229258): nuclear pore membrane glycoprotein 210 [K14314]
* Kr-h2 (117224994): Krueppel homolog 2 [K20724]
* Mgtor (117228731): nucleoprotein TPR isoform X1 [K09291]
* Nup50 (117227243): nuclear pore complex protein Nup50 [K14295]
* Pen (117225730): importin subunit alpha [K15043]
* Kap-alpha3 (117220049): importin subunit alpha-3 [K23583]
* Kap-alpha1 (117220644): importin subunit alpha-7-like isoform X1 [K15042]
* Fs(2)Ket (117223714): importin subunit beta-1 isoform X1 [K14293]
* Tnpo (117223124): transportin-1 [K18752]
* Tnpo-SR (117220886): transportin-3 [K15436]
* 117228537: importin-4-like [K20221]
* Karybeta3 (117223756): importin-5 [K20222]
* msk (117229090): importin-7 [K20223]
* Ipo9 (117229488): importin-9 [K20224]
* Impbeta11 (117225887): importin-11 [K25201]
* cdm (117226848): importin-13 [K25202]
* Snup (117228460): snurportin-1 [K13151]
* emb (117218535): exportin-1 [K14290]
* Cse1 (117228160): exportin-2 [K18423]
* 117225491: exportin-4-like isoform X1 [K25203]
* Ranbp21 (117225546): exportin-5 [K14289]
* ebo (117223836): exportin-6-B-like isoform X1 [K25204]
* Ranbp16 (117221118): exportin-7 isoform X1 [K18460]
* Ran (117229773): GTP-binding nuclear protein Ran [K07936]
* Ef-1a-f1 (117218498): elongation factor 1-alpha isoform X1 [K03231]
* Phax (117228477): phosphorylated adapter RNA export protein [K14291]
* Cbp80 (117230072): nuclear cap-binding protein subunit 1 [K12882]
* 117228107: nuclear cap-binding protein subunit 2-like [K12883]
* Cbp20 (117228108): nuclear cap-binding protein subunit 2-like [K12883]
* Nmd3 (117218166): 60S ribosomal export protein NMD3 [K07562]
* tsu (117219122): RNA-binding protein 8A [K12876]
* mago (117218681): protein mago nashi [K12877]
* btz (117226577): protein CASC3 isoform X1 [K14323]
* 117219898: eukaryotic initiation factor 4A-III isoform X1 [K13025; EC 5.6.2.7]
* 117227813: eukaryotic initiation factor 4A-III-like [K13025; EC 5.6.2.7]
* Acn (117228161): apoptotic chromatin condensation inducer in the nucleus isoform X1 [K12875]
* Bin1 (117224876): histone deacetylase complex subunit SAP18 [K14324]
* 117229846: RNA-binding protein with serine-rich domain 1-B-like [K14325]
* Pnn (117219958): pinin isoform X1 [K13114]
* Ref1 (117227079): THO complex subunit 4 [K12881]
* Upf1 (117230002): regulator of nonsense transcripts 1 homolog isoform X1 [K14326; EC 5.6.2.5, 5.6.2.3]
* Upf2 (117222778): regulator of nonsense transcripts 2 [K14327]
* Upf3 (117228950): regulator of nonsense transcripts 3A [K14328]
* 117220444: nuclear RNA export factor 2-like [K14284]
* 117220951: nuclear RNA export factor 2-like [K14284]
* 117229174: nuclear RNA export factor 1-like isoform X1 [K14284]
* Nxt1 (117220398): NTF2-related export protein [K14285]
* Hel25E (117224195): ATP-dependent RNA helicase WM6 [K12812; EC 5.6.2.7]
* Srrm1 (117220164): serine/arginine repetitive matrix protein 1 isoform X1 [K13171]
* Pym (117222603): partner of Y14 and mago [K14294]
* 117225272: THO complex subunit 1-like isoform X1 [K12878]
* Hpr1 (117225276): THO complex subunit 1-like isoform X1 [K12878]
* tho2 (117222628): THO complex subunit 2 isoform X1 [K12879]
* thoc6 (117218109): THO complex subunit 6 homolog [K13175]
* thoc7 (117222008): THO complex subunit 7 homolog [K13176]
* tex (117217365): THO complex subunit 3 isoform X1 [K12880]
